Organism: Homo sapiens

Predicted complexes listed under this subunit:
KLHL9, [this subunit] [hu.MAP3]
DCUN1D2, [this subunit] [hu.MAP3]
CD36, [this subunit], CROT [hu.MAP2]
KLHDC4, [this subunit], CROT [hu.MAP]
DCUN1D2, BTBD9, [this subunit] [hu.MAP3]
KLHL28, KLHL9, KLHL13, [this subunit] [hu.MAP3]
TNFAIP1, DCUN1D2, MTURN, KCTD13, BTBD9, [this subunit] [hu.MAP3]

Subunit: USP25